16S rRNA modification in Aeromicrobium erythreum AR18

Genome GCF_001509405.1 (Actinomycetota); 10 of 16 orthologous groups present.

- RsmA, 16S rRNA A1518 and A1519 N6-dimethyltransferase RsmA/KsgA/DIM1 (COG0030; EC 2.1.1.182): Aeryth_RS04730 (WP_236749820.1, 297 aa), Aeryth_RS15850 (WP_063844815.1, 340 aa)
- RsmB, 16S rRNA C967 or C1407 C5-methylase, RsmB/RsmF family (COG0144; EC 2.1.1.176): Aeryth_RS08360 (WP_067857156.1, 423 aa)
- RsmC, 16S rRNA G1207 or 23S rRNA G1835 methylase RsmC/RlmG (COG2813; EC 2.1.1.172;EC 2.1.1.174): Aeryth_RS13480 (WP_067859730.1, 199 aa)
- RsmD, 16S rRNA G966 N2-methylase RsmD (COG0742; EC 2.1.1.171): Aeryth_RS11300 (WP_067858631.1, 184 aa)
- RsmG, 16S rRNA G527 N7-methylase RsmG (COG0357; EC 2.1.1.170): Aeryth_RS17180 (WP_236749776.1, 191 aa)
- RmsH, 16S rRNA C1402 N4-methylase RsmH (COG0275; EC 2.1.1.199): Aeryth_RS10595 (WP_067861615.1, 320 aa)
- RsmI, 16S rRNA C1402 (ribose-2'-O) methylase RsmI (COG0313; EC 2.1.1.198): Aeryth_RS04710 (WP_067855315.1, 276 aa)
- RimM, 16S rRNA maturation factor RimM (COG0806): Aeryth_RS07345 (WP_067856596.1, 184 aa)
- RsuA, 16S rRNA U516 or 23S rRNA U2605 pseudouridylate synthase RsuA (COG1187; EC 5.4.99.19): Aeryth_RS12290 (WP_067859115.1, 244 aa)
- YbeY, 16S rRNA maturation RNase YbeY (COG0319): Aeryth_RS11580 (WP_067858757.1, 175 aa)
Not found in this genome: RsmE (COG1385), IMP4 (COG2136), Nop10 (COG2260), Tsr3 (COG2042), GAR1 (COG3277), RlmE (COG0293)
